Organism: Aliiruegeria haliotis. Proteins placed by automatic annotation (unreviewed entries).

Sub-pathway: CoA from (R)-pantothenate
Step 1 of 5: pantothenate kinase (EC 2.7.1.33). Genes: coaX (CLV78_109141, A0A2T0RK43)
  (R)-pantothenate + ATP = (R)-4'-phosphopantothenate + ADP + H(+) [RHEA:16373]
Step 3 of 5: phosphopantothenoylcysteine decarboxylase (EC 4.1.1.36); phosphopantothenate--cysteine ligase (CTP) (EC 6.3.2.5). Genes: coaBC (CLV78_10463, A0A2T0RR52)
  N-[(R)-4-phosphopantothenoyl]-L-cysteine + H(+) = (R)-4'-phosphopantetheine + CO2 [RHEA:16793]
  (R)-4'-phosphopantothenate + L-cysteine + CTP = N-[(R)-4-phosphopantothenoyl]-L-cysteine + CMP + diphosphate + H(+) [RHEA:19397]
Step 4 of 5: pantetheine-phosphate adenylyltransferase (EC 2.7.7.3). Genes: coaD (CLV78_106254, A0A2T0RNL5)
  (R)-4'-phosphopantetheine + ATP + H(+) = 3'-dephospho-CoA + diphosphate [RHEA:19801]
Step 5 of 5: dephospho-CoA kinase (EC 2.7.1.24). Genes: coaE (CLV78_11265, A0A2T0RHU4)
  3'-dephospho-CoA + ATP = ADP + CoA + H(+) [RHEA:18245]

Pathway: coenzyme A biosynthesis (cofactor biosynthesis) in Aliiruegeria haliotis.
